AGORA2 Staphylococcus cohnii subsp cohnii 532: CoA synthesis
Organism: Staphylococcus cohnii subsp cohnii 532
10 reactions and 11 genes.

reaction | equation | compartment | EC | gene rule | PMID
ACPS1: acyl-carrier protein synthase | apoprotein + Coenzyme A → acyl carrier protein + proton + adenosine 3,5-bismonophosphate(4-) | cytosol | 2.7.8.7 | Staphylococcus_cohnii_subsp_cohnii_532__.RAST.CDS.147 | -
MOHMT: 3-methyl-2-oxobutanoate hydroxymethyltransferase | 3-methyl-2-oxobutanoate + Water + 5,10-Methylenetetrahydrofolate → 2-Dehydropantoate + 5,6,7,8-Tetrahydrofolate | cytosol | 2.1.2.11 | Staphylococcus_cohnii_subsp_cohnii_532__.RAST.CDS.1637 | -
DPRr: 2 dehydropantoate 2 reductase | 2-Dehydropantoate + proton + Nicotinamide adenine dinucleotide phosphate - reduced ⇌ Nicotinamide adenine dinucleotide phosphate + (R)-Pantoate | cytosol | 1.1.1.169 | Staphylococcus_cohnii_subsp_cohnii_532__.RAST.CDS.2666 or (Staphylococcus_cohnii_subsp_cohnii_532__.RAST.CDS.2166 or Staphylococcus_cohnii_subsp_cohnii_532__.RAST.CDS.1966 or Staphylococcus_cohnii_subsp_cohnii_532__.RAST.CDS.210) | -
PANTS: pantothenate synthase | beta-alanine + ATP + (R)-Pantoate → AMP + proton + (R)-Pantothenate + Diphosphate | cytosol | 6.3.2.1 | Staphylococcus_cohnii_subsp_cohnii_532__.RAST.CDS.1636 | -
PNTK: Pantothenate Kinase | ATP + (R)-Pantothenate → D-4-Phosphopantothenate + ADP + proton | cytosol | 2.7.1.33 | Staphylococcus_cohnii_subsp_cohnii_532__.RAST.CDS.94 | -
PPNCL3: Phosphopantothenate-Cysteine Ligase | D-4-Phosphopantothenate + ATP + L-cysteine → N-((R)-4-Phosphopantothenoyl)-L-cysteine + AMP + proton + Diphosphate | cytosol | 6.3.2.-, 6.3.2.5 | Staphylococcus_cohnii_subsp_cohnii_532__.RAST.CDS.1115 | -
PPCDC: Phosphopantothenoylcysteine Decarboxylase | N-((R)-4-Phosphopantothenoyl)-L-cysteine + proton → Carbon dioxide + Pantetheine 4-phosphate | cytosol | 4.1.1.36 | Staphylococcus_cohnii_subsp_cohnii_532__.RAST.CDS.1115 and Staphylococcus_cohnii_subsp_cohnii_532__.RAST.CDS.1115 | -
PTPAT: Phosphopantetheine Adenylyltransferase (Ec 2.7.7.3) | ATP + proton + Pantetheine 4-phosphate → Dephospho-CoA + Diphosphate | cytosol | - | Staphylococcus_cohnii_subsp_cohnii_532__.RAST.CDS.2341 | -
DPCOAK: Dephospho Coenzyme A Kinase | ATP + Dephospho-CoA → ADP + Coenzyme A + proton | cytosol | 2.7.1.24 | Staphylococcus_cohnii_subsp_cohnii_532__.RAST.CDS.1556 | -
r0671: (R)-4-Phosphopantothenate:L-Cysteine Ligase Ec:6.3.2.5 | D-4-Phosphopantothenate + CTP + L-cysteine → N-((R)-4-Phosphopantothenoyl)-L-cysteine + CMP + proton + Diphosphate | cytosol | 6.3.2.5 | Staphylococcus_cohnii_subsp_cohnii_532__.RAST.CDS.1115 | -